A KEGG organism pathway
Organism: Cronobacter dublinensis (Prokaryotes > Bacteria > Enterobacteria > Cronobacter)
Derived from the reference map by orthology, which does not show that the pathway is active here.

## Reactions
3-Oxo-OPC8-CoA => OPC6-CoA. OPC6-CoA + Acetyl-CoA <=> CoA + 3-Oxo-OPC8-CoA (R07891, EC 2.3.1.16). Catalysed by acetyl-CoA acyltransferase: fadA (AFK67_01530), fadI (AFK67_14455).
3-Oxo-OPC6-CoA => OPC4-CoA. OPC4-CoA + Acetyl-CoA <=> CoA + 3-Oxo-OPC6-CoA (R07895, EC 2.3.1.16). Catalysed by acetyl-CoA acyltransferase: fadA, fadI.
3-Oxo-OPC4-CoA => (+)-7-Isojasmonic acid CoA. (+)-7-Isojasmonic acid CoA + Acetyl-CoA <=> CoA + 3-Oxo-OPC4-CoA (R07899, EC 2.3.1.16). Catalysed by acetyl-CoA acyltransferase: fadA, fadI.
Phosphatidylcholine => (9Z,12Z,15Z)-Octadecatrienoic acid. Phosphatidylcholine + H2O <=> 1-Acyl-sn-glycero-3-phosphocholine + (9Z,12Z,15Z)-Octadecatrienoic acid (R07859, EC 3.1.1.4). Catalysed by phospholipase A1/A2: AFK67_01410.
Phosphatidylcholine => (9Z,12Z,15Z)-Octadecatrienoic acid. Phosphatidylcholine + H2O <=> 2-Acyl-sn-glycero-3-phosphocholine + (9Z,12Z,15Z)-Octadecatrienoic acid (R07860, EC 3.1.1.32). Catalysed by phospholipase A1/A2: AFK67_01410.

This pathway is alpha-Linolenic acid metabolism - Cronobacter dublinensis.
KEGG pathway cdm00592
Class: Metabolism > Lipid metabolism
